Nitrogen metabolism in Pseudomonas aeruginosa PA7
Subsystem of AGORA2 Pseudomonas aeruginosa PA7, a genome-scale metabolic model of Pseudomonas aeruginosa PA7, version 2.01. It holds 14 reactions and 11 genes.
Reactions are grouped by the subsystem they have in other AGORA2 strains.

reaction | equation | compartment | EC | gene rule | PMID
N-(Carboxyaminomethyl)urea aminohydrolase | 2 H+ + N-(Carboxyaminomethyl)urea <=> CO2 + N-(Aminomethyl)urea | cytoplasm | - | WP_012076372.1 or PSPA7_RS18160 | -
N-(Aminomethyl)urea aminohydrolase | H2O + N-(Aminomethyl)urea <=> N-(Hydroxymethyl)urea + Ammonium | cytoplasm | - | WP_012076372.1 or PSPA7_RS18160 | -
carbamate hydro-lyase | Cyanate + H2O => Carbamate | cytoplasm | 4.2.1.104 | WP_012075994.1 or PSPA7_RS15380 | -
carbamate hydro-lyase | Carbamate + 2 H+ <=> CO2 + Ammonium | cytoplasm | 4.2.1.104 | WP_012075994.1 or PSPA7_RS15380 | -
Cyanate C-N-lyase | Cyanate + H+ + Bicarbonate <=> Carbamate + CO2 | cytoplasm | - | PSPA7_RS15380 or WP_012075994.1 | -
Nitrogen:(NAD) oxidoreductase (N2O-forming) | H+ + Nitrous oxide + NADH => H2O + Nitrogen + NAD+ | cytoplasm | 1.7.2.4 | PSPA7_RS08305 | -
Cytochrome cd1 nitrite reductase (EC:1.7.2.1) | Ferricytochrome c + H2O + Nitric oxide <=> Ferrocytochrome C + 2 H+ + Nitrite | cytoplasm | 1.7.2.1 | 381754.6.2886_43.peg or 381754.6.590_47.peg or 381754.6.591_45.peg | -
nitric oxide dioxygenase | NADH + 2 Nitric oxide + 2 O2 => H+ + NAD+ + 2 Nitrate | cytoplasm | 1.14.12.17 | 381754.6.2426_87.peg | -
nitrate reductase NADH | H+ + NADH + Nitrate => H2O + NAD+ + Nitrite | cytoplasm | 1.7.1.1 | 381754.6.3360_34.peg | -
nitrate reductase NADPH | H+ + NADPH + Nitrate => H2O + NADP+ + Nitrite | cytoplasm | 1.7.1.3 | 381754.6.3360_34.peg | -
nitric oxide dioxygenase | NADPH + 2 Nitric oxide + 2 O2 => H+ + NADP+ + 2 Nitrate | cytoplasm | 1.14.12.17 | 381754.6.2426_87.peg | -
Ureidoglycolate hydrolase | H2O + 2 H+ + (-)-Ureidoglycolate => CO2 + glyoxylate + 2 Ammonium | cytoplasm | 3.5.3.19 | PSPA7_RS18165 | -
Nitrous-oxide:(acceptor) oxidoreductase (NO-forming), periplasmatic | Menaquinol 8 [cytoplasm] + 2 Nitric oxide [periplasm] <=> H2O [periplasm] + Menaquinone 8 [cytoplasm] + Nitrous oxide [periplasm] | several | - | - | -
Nitrous-oxide reductase (Menaquinol), periplasmatic | Menaquinone 8 [cytoplasm] + Nitrous oxide [periplasm] => H2O [periplasm] + Menaquinol 8 [cytoplasm] + Nitrogen [periplasm] | several | - | - | -